Organism: Rubricella aquisinus. Proteins placed by automatic annotation (unreviewed entries).

Member: tRNA-guanosine(34) preQ1 transglycosylase (EC 2.4.2.29). Genes: tgt (FHS89_001822, A0A840WQ54)
  7-aminomethyl-7-carbaguanine + guanosine(34) in tRNA = 7-aminomethyl-7-carbaguanosine(34) in tRNA + guanine [RHEA:24104]
Member: S-adenosylmethionine:tRNA ribosyltransferase-isomerase (EC 2.4.99.17). Genes: queA (FHS89_000777, A0A840WJR8)
  7-aminomethyl-7-carbaguanosine(34) in tRNA + S-adenosyl-L-methionine = epoxyqueuosine(34) in tRNA + adenine + L-methionine + 2 H(+) [RHEA:32155]
Member: epoxyqueuosine reductase (EC 1.17.99.6). Genes: queG (FHS89_000630, A0A840WLV7)
  epoxyqueuosine(34) in tRNA + AH2 = queuosine(34) in tRNA + A + H2O [RHEA:32159]

Pathway: tRNA-queuosine biosynthesis (trna modification) in Rubricella aquisinus.
